Thiamine biosynthesis

Organism: Oryza barthii
Source: Plant Reactome R-OBA-1119629; GO: thiamine biosynthetic process (GO:0009228)

Inferred computationally, by protein orthology, from the curated rice pathway; names of forms and residue numbers follow that pathway's proteins.

Part of: Cofactor biosyntheses

Steps, following the curated links (steps without a link are placed after those that make their inputs):

Step 1. phosphomethylpyrimidine kinase
Equation: hydroxymethylpyrimidine phosphate + ATP => 4-amino-5-hydroxymethyl-2-methylpyrimidine-pyrophosphate + ADP
Compartment: cytosol
Enzyme or catalyst: OBART12G05250, phosphomethylpyrimidine kinase activity (EC 2.7.4.7)
Where:
  hydroxymethylpyrimidine phosphate = 4-amino-2-methyl-5-phosphooxymethylpyrimidine
  4-amino-5-hydroxymethyl-2-methylpyrimidine-pyrophosphate = 4-amino-2-methyl-5-diphosphooxymethylpyrimidine
Leads to: step 2

Step 2. thiamine-phosphate diphosphorylase
Equation: 4-methyl-5-(beta-hydroxyethyl)thiazole phosphate + 4-amino-5-hydroxymethyl-2-methylpyrimidine-pyrophosphate => TMP + PPi
Compartment: cytosol
Enzyme or catalyst: OBART12G05250, thiamine-phosphate diphosphorylase activity (EC 2.5.1.3)
Where:
  4-methyl-5-(beta-hydroxyethyl)thiazole phosphate = 4-methyl-5-(2-phosphonooxyethyl)thiazole
  TMP = thiamine(1+) monophosphate

Step 3. 1-deoxy-D-xylulose-5-phosphate synthase
Equation: D-glyceraldehyde-3-phosphate + PYR => 1-deoxy-D-xylulose 5-phosphate + CO2
Compartment: cytosol
Enzyme or catalyst: 1-deoxy-D-xylulose-5-phosphate synthase, 1-deoxy-D-xylulose-5-phosphate synthase activity (EC 2.2.1.7)
Where:
  D-glyceraldehyde-3-phosphate = glyceraldehyde 3-phosphate
  PYR = pyruvate
  1-deoxy-D-xylulose-5-phosphate synthase = any of OBART05G16180, OBART07G05850, OBART06G02820
Leads on, in another pathway, to: 2-C-methyl-D-erythritol-4-phosphate+NADP+->1-deoxy-D-xylulose 5-phosphate+NADPH (in Methylerythritol phosphate pathway)

Participating genes (4): OBART05G16180, OBART06G02820, OBART07G05850, OBART12G05250